Oxidative phosphorylation - Chromobacterium subtsugae
KEGG pathway csut00190
Organism: Chromobacterium subtsugae (Prokaryotes > Bacteria > Betaproteobacteria > Chromobacterium)
Genes are placed on KEGG's reference pathway by orthology. The organism may not use every step.
Only part of this genome's gene assignments is listed here.
Class: Metabolism > Energy metabolism

Reactions
- Succinate + Quinone => Fumarate + Hydroquinone. Quinone + Succinate <=> Hydroquinone + Fumarate (R02164, EC 1.3.5.1). Catalysed by succinate dehydrogenase flavoprotein subunit: sdhA (U6115_19320); succinate dehydrogenase iron-sulfur subunit: U6115_19315; succinate dehydrogenase membrane anchor subunit: sdhD (U6115_19325); succinate dehydrogenase flavoprotein subunit: frdA (U6115_07595); succinate dehydrogenase subunit C: U6115_07605; succinate dehydrogenase subunit D: frdD (U6115_07610).
- Ubiquinone + NADH + H+ => Ubiquinol + NAD+. Ubiquinone + NADH + H+ + 4 H+ <=> Ubiquinol + NAD+ + 4 H+ (R11945, EC 7.1.1.2). Catalysed by NADH-quinone oxidoreductase subunit D: U6115_19985; NADH-quinone oxidoreductase subunit E: nuoE (U6115_19980); NADH-quinone oxidoreductase subunit F: nuoF (U6115_19975); NADH-quinone oxidoreductase subunit G: nuoG (U6115_19970); NADH-quinone oxidoreductase subunit H: nuoH (U6115_19965); NADH-quinone oxidoreductase subunit I: nuoI (U6115_19960); NADH-quinone oxidoreductase subunit K: nuoK (U6115_19950); NADH-quinone oxidoreductase subunit L: nuoL (U6115_19945); NADH-quinone oxidoreductase subunit N: nuoN (U6115_19935).

Other genes on the map
- ccoN (U6115_18735): cytochrome c oxidase cbb3-type subunit I [K00404; EC 7.1.1.9]
- ccoO (U6115_18740): cytochrome c oxidase cbb3-type subunit II [K00405]
- ccoP (U6115_18750): cytochrome c oxidase cbb3-type subunit III [K00406]
- petA (U6115_20615): ubiquinol-cytochrome c reductase iron-sulfur subunit [K00411; EC 7.1.1.8]
- U6115_06095: cytochrome d ubiquinol oxidase subunit II [K00426; EC 7.1.1.7]
- ppk1 (U6115_07660): polyphosphate kinase [K00937; EC 2.7.4.1]
- ppa (U6115_07585): inorganic pyrophosphatase [K01507; EC 3.6.1.1]
- atpB (U6115_03230): F-type H+-transporting ATPase subunit a [K02108]
- atpE (U6115_03235): F-type H+-transporting ATPase subunit c [K02110]
- atpA (U6115_03250): F-type H+/Na+-transporting ATPase subunit alpha [K02111; EC 7.1.2.2, 7.2.2.1]
- atpD (U6115_03260): F-type H+/Na+-transporting ATPase subunit beta [K02112; EC 7.1.2.2, 7.2.2.1]
- atpG (U6115_03255): F-type H+-transporting ATPase subunit gamma [K02115]
- ctaD (U6115_02910): cytochrome c oxidase subunit I [K02274; EC 7.1.1.9]
- coxB (U6115_02905): cytochrome c oxidase subunit II [K02275; EC 7.1.1.9]
- cyoB (U6115_20545): cytochrome o ubiquinol oxidase subunit I [K02298; EC 7.1.1.3]
- cyoD (U6115_20535): cytochrome o ubiquinol oxidase subunit IV [K02300]
- ppk2 (U6115_16240): polyphosphate kinase [K22468; EC 2.7.4.34]

Modules complete in this genome
- Cytochrome c oxidase, cbb3-type (M00156)
- NADH:quinone oxidoreductase, prokaryotes (M00144)
- Succinate dehydrogenase, prokaryotes (M00149)
- Cytochrome bc1 complex respiratory unit (M00151)
- Cytochrome c oxidase, prokaryotes (M00155)
- F-type ATPase, prokaryotes and chloroplasts (M00157)
